# Streptomycin biosynthesis - Methanobrevibacter olleyae
KEGG pathway mol00521
Organism: Methanobrevibacter olleyae (Prokaryotes > Archaea > Methanobacteriota > Methanobrevibacter)
Derived from the reference map by orthology, which does not show that the pathway is active here.
Class: Metabolism > Biosynthesis of other secondary metabolites

dTDP-L-Rha biosynthesis, Glc-1P => dTDP-L-Rha (module M00793, complete in this genome):
1) D-Glucose 1-phosphate => dTDP-glucose. dTTP + D-Glucose 1-phosphate <=> Diphosphate + dTDP-glucose (R02328, EC 2.7.7.24). Catalysed by glucose-1-phosphate thymidylyltransferase: YLM1_1563; UDP-N-acetylglucosamine diphosphorylase / glucose-1-phosphate thymidylyltransferase / UDP-N-acetylgalactosamine diphosphorylase / glucosamine-1-phosphate N-acetyltransferase / galactosamine-1-phosphate N-acetyltransferase: YLM1_0128.
2) dTDP-glucose => dTDP-4-oxo-6-deoxy-D-glucose. dTDP-glucose <=> dTDP-4-oxo-6-deoxy-D-glucose + H2O (R06513, EC 4.2.1.46). Catalysed by dTDP-glucose 4,6-dehydratase: YLM1_0960, YLM1_1561.
3) dTDP-4-oxo-6-deoxy-D-glucose <=> dTDP-4-dehydro-beta-L-rhamnose (R06514, EC 5.1.3.13). Catalysed by dTDP-4-dehydrorhamnose 3,5-epimerase: YLM1_1562.
4) dTDP-4-dehydro-beta-L-rhamnose => dTDP-L-rhamnose. dTDP-L-rhamnose + NADP+ <=> dTDP-4-dehydro-beta-L-rhamnose + NADPH + H+ (R02777, EC 1.1.1.133). Catalysed by dTDP-4-dehydrorhamnose reductase: YLM1_1564.

Further reactions:
  D-Glucose 1-phosphate <=> D-Glucose 6-phosphate (R08639, EC 5.4.2.2). Catalysed by phosphomannomutase / phosphoglucomutase: YLM1_0123.
  D-Glucose 6-phosphate <=> 1D-myo-Inositol 3-phosphate (R07324, EC 5.5.1.4). Catalysed by myo-inositol-1-phosphate synthase: YLM1_1338.

Modules complete in this genome:
  dTDP-L-Rha biosynthesis, Glc-1P => dTDP-L-Rha (M00793)
